One subsystem of EMBL GEMs Desulfuromonas acetoxidans DSM 684, a genome-scale metabolic model of Desulfuromonas acetoxidans DSM 684: 21 reactions and 33 genes.
The model file names no subsystems; reactions are grouped by the subsystem or pathway that their identifiers have in BiGG, VMH, KEGG or MetaCyc, so a group may be only a fragment of its pathway.

1. 3-deoxy-D-arabino-heptulosonate 7-phosphate synthetase, EC 2.5.1.54
   D-Erythrose 4-phosphate + H2O + Phosphoenolpyruvate → 2-Dehydro-3-deoxy-D-arabino-heptonate 7-phosphate + Phosphate  (cytosol)
   Genes: WP_006001203.1 or WP_006002160.1 or WP_006002272.1

2. 3-dehydroquinate synthase, EC 4.2.3.4
   2-Dehydro-3-deoxy-D-arabino-heptonate 7-phosphate → 3-Dehydroquinate + Phosphate  (cytosol)
   Genes: WP_005998181.1 or WP_081449919.1

3. 3-dehydroquinate dehydratase, irreversible, EC 4.2.1.10
   3-Dehydroquinate → 3-Dehydroshikimate + H2O  (cytosol)
   Genes: WP_005998173.1

4. Shikimate dehydrogenase, EC 1.1.1.282
   3-Dehydroshikimate + H+ + NADPH ⇌ NADP+ + Shikimate  (cytosol)
   Genes: WP_005998208.1

5. Shikimate kinase, EC 2.7.1.71
   ATP + Shikimate → ADP + H+ + Shikimate 5-phosphate  (cytosol)
   Genes: WP_005997321.1 or WP_081449919.1

6. 3-phosphoshikimate 1-carboxyvinyltransferase, EC 2.5.1.19
   Phosphoenolpyruvate + Shikimate 5-phosphate ⇌ 5-O-(1-Carboxyvinyl)-3-phosphoshikimate + Phosphate  (cytosol)
   Genes: WP_005999544.1

7. Chorismate synthase, EC 4.2.3.5
   5-O-(1-Carboxyvinyl)-3-phosphoshikimate → Chorismate + Phosphate  (cytosol)
   Genes: WP_006002948.1

8. Anthranilate synthase, EC 4.1.3.27
   Chorismate + L-Glutamine → Anthranilate + L-Glutamate + H+ + Pyruvate  (cytosol)
   Genes: WP_006001490.1 and WP_006001492.1

9. Anthranilate phosphoribosyltransferase, EC 2.4.2.18
   Anthranilate + 5-Phospho-alpha-D-ribose 1-diphosphate → Diphosphate + N-(5-Phospho-D-ribosyl)anthranilate  (cytosol)
   Genes: WP_006001488.1

10. Phosphoribosylanthranilate isomerase (irreversible), EC 5.3.1.24
   N-(5-Phospho-D-ribosyl)anthranilate → 1-(2-Carboxyphenylamino)-1-deoxy-D-ribulose 5-phosphate  (cytosol)
   Genes: WP_006001483.1

11. Indole-3-glycerol-phosphate synthase, EC 4.1.1.48
   1-(2-Carboxyphenylamino)-1-deoxy-D-ribulose 5-phosphate + H+ → C'-(3-Indolyl)-glycerol 3-phosphate + CO2 + H2O  (cytosol)
   Genes: WP_006001486.1

12. Tryptophan synthase (indoleglycerol phosphate), EC 4.2.1.20
   C'-(3-Indolyl)-glycerol 3-phosphate + L-Serine → Glyceraldehyde 3-phosphate + H2O + L-Tryptophan  (cytosol)
   Genes: WP_006001476.1 and WP_006001481.1

13. Phenylalanine transaminase, EC 2.6.1.9
   2-Oxoglutarate + L-Phenylalanine ⇌ L-Glutamate + Phenylpyruvate  (cytosol)
   Genes: WP_005997990.1 or WP_005999127.1 or WP_006001145.1 or WP_006001795.1

14. Tyrosine transaminase, EC 2.6.1.1, 2.6.1.5, 2.6.1.57
   2-Oxoglutarate + L-Tyrosine ⇌ 3-(4-Hydroxyphenyl)pyruvate + L-Glutamate  (cytosol)
   Genes: WP_005997990.1 or WP_005999127.1 or WP_006001795.1

15. Indolepyruvate ferredoxin oxidoreductase (hydroxyphenylpyvurate)
   3-(4-Hydroxyphenyl)pyruvate + CoA + Ferredoxin (oxidized form 4:2) ⇌ CO2 + H+ + 4 Hydroxyphenylacetyl CoA C29H42N7O18P3S + Ferredoxin (reduced form 4:2)  (cytosol)
   Genes: (WP_006001629.1 and WP_006001630.1) or (WP_006002983.1 and WP_006002985.1) or (WP_005999838.1 and WP_005999841.1 and WP_005999843.1 and WP_040366551.1)

16. Indolepyruvate ferredoxin oxidoreductase (phenylpyvurate)
   CoA + Phenylpyruvate + Ferredoxin (oxidized form 4:2) ⇌ CO2 + H+ + Phenylacetyl-CoA + Ferredoxin (reduced form 4:2)  (cytosol)
   Genes: (WP_006001629.1 and WP_006001630.1) or (WP_006002983.1 and WP_006002985.1) or (WP_005999838.1 and WP_005999841.1 and WP_005999843.1 and WP_040366551.1)

17. Indolepyruvate ferredoxin oxidoreductase
   CoA + Indolepyruvate + Ferredoxin (oxidized form 4:2) ⇌ CO2 + H+ + Ferredoxin (reduced form 4:2) + S-2-(indol-3-yl)acetyl-CoA  (cytosol)
   Genes: (WP_006001629.1 and WP_006001630.1) or (WP_006002983.1 and WP_006002985.1) or (WP_005999838.1 and WP_005999841.1 and WP_005999843.1 and WP_040366551.1)

18. Chorismate mutase, EC 5.4.99.5
   Chorismate → Prephenate  (cytosol)
   Genes: WP_005998408.1 or WP_005999548.1

19. Prephenate dehydrogenase, EC 1.3.1.12
   NAD+ + Prephenate → 3-(4-Hydroxyphenyl)pyruvate + CO2 + NADH  (cytosol)
   Genes: WP_005999547.1

20. Prephenate dehydratase, EC 4.2.1.91
   H+ + Prephenate → CO2 + H2O + Phenylpyruvate  (cytosol)
   Genes: WP_005998408.1 or WP_005999548.1

21. Tryptophan synthase (indole), EC 4.2.1.20
   Indole + L-Serine → H2O + L-Tryptophan  (cytosol)
   Genes: WP_005998644.1 or WP_006001481.1

Subsystem: Tyrosine, Tryptophan, and Phenylalanine Metabolism